Murein Biosynthesis in Burkholderia pseudomallei K96243
Subsystem of EMBL GEMs Burkholderia pseudomallei K96243, a genome-scale metabolic model of Burkholderia pseudomallei K96243. It holds 11 reactions and 12 genes.
The model file names no subsystems; reactions are grouped by the subsystem or pathway that their identifiers have in BiGG, VMH, KEGG or MetaCyc, so a group may be only a fragment of its pathway.

1. Murein D,D-carboxypeptidase (murein5p3p) (periplasm), EC 3.4.16.4
   H2O + Two linked disacharide pentapeptide and tripeptide murein units (uncrosslinked, middle of chain) → D-Alanine + Two linked disacharide tetrapeptide and tripeptide murein units (uncrosslinked, middle of chain)  (periplasm)
   Genes: YP_107034.1 or YP_107430.1 or YP_111247.1

2. Murein polymerizing transglycosylase
   2 Undecaprenyl-diphospho-N-acetylmuramoyl-(N-acetylglucosamine)-L-ala-D-glu-meso-2,6-diaminopimeloyl-D-ala-D-ala [cytosol] → 2 H+ [cytosol] + 2 Undecaprenyl diphosphate [cytosol] + Two linked disacharide pentapeptide murein units (uncrosslinked, middle of chain) [periplasm]
   Genes: YP_108701.1 or YP_109767.1 or YP_110257.1 or YP_110827.1 or YP_111227.1 or (YP_107497.1 and YP_108701.1) or (YP_107497.1 and YP_110827.1)

3. Murein crosslinking transpeptidase 1A:(A2pm->D-ala) (periplasm)
   Two linked disacharide pentapeptide murein units (uncrosslinked, middle of chain) → D-Alanine + Two disacharide linked murein units, pentapeptide crosslinked tetrapeptide (A2pm->D-ala) (middle of chain)  (periplasm)
   Genes: YP_106811.1 or YP_108701.1 or YP_109627.1 or YP_109767.1

4. Murein D,D-carboxypeptidase (murein5px4p) (periplasm), EC 3.4.16.4
   H2O + Two disacharide linked murein units, pentapeptide crosslinked tetrapeptide (A2pm->D-ala) (middle of chain) → D-Alanine + Two disacharide linked murein units, tetrapeptide corsslinked tetrapeptide (A2pm->D-ala) (middle of chain)  (periplasm)
   Genes: YP_107034.1 or YP_107430.1 or YP_111247.1

5. Murein crosslinking transpeptidase 1B:(A2pm->A2pm) (periplasm)
   Two linked disacharide pentapeptide murein units (uncrosslinked, middle of chain) → D-Alanyl-D-alanine + Two disacharide linked murein units, pentapeptide corsslinked tripeptide (A2pm->A2pm) (middle of chain)  (periplasm)
   Genes: YP_108701.1 or YP_109767.1

6. Murein L,D-carboxypeptidase (murein5px3p) (periplasm), EC 3.4.17.13
   H2O + Two disacharide linked murein units, pentapeptide corsslinked tripeptide (A2pm->A2pm) (middle of chain) → D-Alanyl-D-alanine + Two disacharide linked murein units, tripeptide crosslinked tripeptide (A2pm->A2pm) (middle of chain)  (periplasm)

7. Murein D,D-carboxypeptidase (murein5p5p) (periplasm), EC 3.4.16.4
   H2O + Two linked disacharide pentapeptide murein units (uncrosslinked, middle of chain) → D-Alanine + Two linked disacharide pentapeptide and tetrapeptide murein units (uncrosslinked, middle of chain)  (periplasm)
   Genes: YP_107034.1 or YP_107430.1 or YP_111247.1

8. Murein D,D-carboxypeptidase (murein5p4p) (periplasm), EC 3.4.16.4
   H2O + Two linked disacharide pentapeptide and tetrapeptide murein units (uncrosslinked, middle of chain) → D-Alanine + Two linked disacharide tetrapeptide murein units (uncrosslinked, middle of chain)  (periplasm)
   Genes: YP_107034.1 or YP_107430.1 or YP_111247.1

9. Murein polymerizing transglycosylase 2 (three linked units)
   Undecaprenyl-diphospho-N-acetylmuramoyl-(N-acetylglucosamine)-L-ala-D-glu-meso-2,6-diaminopimeloyl-D-ala-D-ala [cytosol] + Two linked disacharide pentapeptide murein units (uncrosslinked, middle of chain) [periplasm] → H+ [cytosol] + Undecaprenyl diphosphate [cytosol] + Three linked disacharide pentapeptide murein units (uncrosslinked, middle of chain) [periplasm]
   Genes: YP_108701.1 or YP_109569.1 or YP_109767.1 or YP_110827.1 or (YP_107497.1 and YP_108701.1) or (YP_107497.1 and YP_110827.1)

10. Murein crosslinking transpeptidase 1A:(A2pm->D-ala) (periplasm)
   Three linked disacharide pentapeptide murein units (uncrosslinked, middle of chain) → 2 D-Alanine + Three disacharide linked murein units (pentapeptide crosslinked tetrapeptide (A2pm->D-ala) tetrapeptide corsslinked tetrapeptide (A2pm->D-ala)) (middle of chain)  (periplasm)
   Genes: YP_106811.1 or YP_108701.1 or YP_109627.1 or YP_109767.1

11. Murein D,D-carboxypeptidase (murein5px4px4p) (periplasm), EC 3.4.16.4
   H2O + Three disacharide linked murein units (pentapeptide crosslinked tetrapeptide (A2pm->D-ala) tetrapeptide corsslinked tetrapeptide (A2pm->D-ala)) (middle of chain) → D-Alanine + Three disacharide linked murein units (tetrapeptide crosslinked tetrapeptide (A2pm->D-ala) & tetrapeptide corsslinked tetrapeptide (A2pm->D-ala)) (middle of chain)  (periplasm)
   Genes: YP_107034.1 or YP_107430.1 or YP_111247.1